Protein glycosylation in Ovis aries

Class: Protein modification. Proteins placed by automatic annotation (unreviewed entries).

Member: xylosylprotein 4-beta-galactosyltransferase (EC 2.4.1.133). Genes: b4GalT7 (D1H0P5)
  3-O-(beta-D-xylosyl)-L-seryl-[protein] + UDP-alpha-D-galactose = 3-O-(beta-D-galactosyl-(1->4)-beta-D-xylosyl)-L-seryl-[protein] + UDP + H(+) [RHEA:15297]
Member: N-acetyllactosamine synthase (EC 2.4.1.90); beta-N-acetylglucosaminylglycopeptide beta-1,4-galactosyltransferase (EC 2.4.1.38). Genes: B4GALT1 (F5CC79)
  N-acetyl-D-glucosamine + UDP-alpha-D-galactose = beta-D-galactosyl-(1->4)-N-acetyl-D-glucosamine + UDP + H(+) [RHEA:17745]
  an N-acetyl-beta-D-glucosaminyl derivative + UDP-alpha-D-galactose = a beta-D-galactosyl-(1->4)-N-acetyl-beta-D-glucosaminyl derivative + UDP + H(+) [RHEA:22932]
  a beta-D-glucosylceramide + UDP-alpha-D-galactose = a beta-D-galactosyl-(1->4)-beta-D-glucosyl-(1<->1)-ceramide + UDP + H(+) [RHEA:62552]
  a neolactoside IV(3)-beta-GlcNAc-nLc4Cer + UDP-alpha-D-galactose = a neolactoside nLc6Cer + UDP + H(+) [RHEA:62548]
Other members. Genes: B0LRP5, Q307F6, OSTC (A0A8E5K7P0)
